Pathway: Spliceosome - Drosophila sechellia
KEGG pathway dse03040
Organism: Drosophila sechellia (Eukaryotes > Animals > Insects > Diptera)
Derived from the reference map by orthology, which does not show that the pathway is active here.
Class: Genetic Information Processing > Transcription

After transcription, eukaryotic mRNA precursors contain protein-coding exons and noncoding introns. In the following splicing, introns are excised and exons are joined by a macromolecular complex, the spliceosome. The standard spliceosome is made up of five small nuclear ribonucleoproteins (snRNPs), U1, U2, U4, U5, and U6 snRNPs, and several spliceosome-associated proteins (SAPs). Spliceosomes are not a simple stable complex, but a dynamic family of particles that assemble on the mRNA precursor and help fold it into a conformation that allows transesterification to proceed. Various spliceosome forms (e.g. A-, B- and C-complexes) have been identified.

## Genes
- 116801826: U1 spliceosomal RNA [K14276]
- 6607634: U1 spliceosomal RNA [K14276]
- 6607635: U1 spliceosomal RNA [K14276]
- 6607636: U1 spliceosomal RNA [K14276]
- 6613885: U1 spliceosomal RNA [K14276]
- 6613886: U1 spliceosomal RNA [K14276]
- 6613887: U1 spliceosomal RNA [K14276]
- 6617318: U1 spliceosomal RNA [K14276]
- 6614742: U2 spliceosomal RNA [K14277]
- 6614744: U2 spliceosomal RNA [K14277]
- 6617816: U2 spliceosomal RNA [K14277]
- 6617818: U2 spliceosomal RNA [K14277]
- 6617831: U2 spliceosomal RNA [K14277]
- 6620228: U2 spliceosomal RNA [K14277]
- 6613503: U4 spliceosomal RNA [K14278]
- 6614740: U4 spliceosomal RNA [K14278]
- 6618262: U4 spliceosomal RNA [K14278]
- 6610551: U5 spliceosomal RNA [K14279]
- 6611390: U5 spliceosomal RNA [K14279]
- 6613201: U5 spliceosomal RNA [K14279]
- 6614741: U5 spliceosomal RNA [K14279]
- 6614745: U5 spliceosomal RNA [K14279]
- 6617832: U5 spliceosomal RNA [K14279]
- 6620227: U5 spliceosomal RNA [K14279]
- 6607767: U6 spliceosomal RNA [K14280]
- 6607768: U6 spliceosomal RNA [K14280]
- 6607769: U6 spliceosomal RNA [K14280]
- SF1 (116801440): splicing factor 1 isoform X1 [K13095]
- U2af38 (6617235): splicing factor U2af 38 kDa subunit [K12836]
- LS2 (6615670): splicing factor U2AF 50 kDa subunit [K12837]
- U2af50 (6617924): splicing factor U2AF 50 kDa subunit [K12837]
- Prp5 (6620367): probable ATP-dependent RNA helicase DDX46 [K12811; EC 5.6.2.7]
- Hel25E (6613492): ATP-dependent RNA helicase WM6 [K12812; EC 5.6.2.7]
- 6614563: probable ATP-dependent RNA helicase DDX23 [K12858; EC 5.6.2.7]
- Brr2 (6605841): putative U5 small nuclear ribonucleoprotein 200 kDa helicase [K12854; EC 5.6.2.6]
- 6618742: 116 kDa U5 small nuclear ribonucleoprotein component [K12852]
- l(2)37Cb (6614652): pre-mRNA-splicing factor ATP-dependent RNA helicase DHX16 [K12813; EC 5.6.2.6]
- 6616844: G-patch domain and KOW motifs-containing protein [K13101]
- Cwc25 (6613138): pre-mRNA-splicing factor CWC25 homolog [K28450]
- 6609386: splicing factor YJU2 [K28527]
- Prp16 (6618511): pre-mRNA-splicing factor ATP-dependent RNA helicase PRP16 [K12815; EC 5.6.2.6]
- 6607372: pre-mRNA-processing factor 17 [K12816]
- Prp18 (6620509): pre-mRNA-splicing factor 18 [K12817]
- Slu7 (116801537): pre-mRNA-splicing factor Slu7 [K12819]
- pea (6609090): ATP-dependent RNA helicase DHX8 [K12818; EC 5.6.2.6]
- Dhx15 (6607982): putative pre-mRNA-splicing factor ATP-dependent RNA helicase PRP1 isoform X1 [K12820; EC 5.6.2.6]
- SmB (6611998): small nuclear ribonucleoprotein-associated protein [K11086]
- SmD1 (6605479): probable small nuclear ribonucleoprotein Sm D1 [K11087]
- SmD2 (6614100): probable small nuclear ribonucleoprotein Sm D2 [K11096]
- SmD3 (6608768): small nuclear ribonucleoprotein Sm D3 [K11088]
- SmE (116802264): probable small nuclear ribonucleoprotein E [K11097]
- SmF (6608777): small nuclear ribonucleoprotein F [K11098]
- SNRPG (6617964): probable small nuclear ribonucleoprotein G [K11099]
- snRNP-U1-70K (6611479): U1 small nuclear ribonucleoprotein 70 kDa [K11093]
- snRNP-U1-C (6620706): U1 small nuclear ribonucleoprotein [K11095]
